Organism: Homo sapiens

Components:
1. TXK (Tyrosine-protein kinase TXK, UniProt P42681)
2. AARSD1 (Alanyl-tRNA editing protein Aarsd1, UniProt Q9BTE6)
3. PARD6G (Partitioning defective 6 homolog gamma, UniProt Q9BYG4)
4. RHOJ (Rho-related GTP-binding protein RhoJ, UniProt Q9H4E5)
5. TRIM45 (E3 ubiquitin-protein ligase TRIM45, UniProt Q9H8W5)

hu.MAP: huMAP3_14802.1
Evidence: machine learning method evidence used in automatic assertion (ECO:0008004)

Complex: Predicted complex AARSD1-PARD6G-RHOJ-TRIM45 and others
Complex Portal accession: CPX-20258